L-kynurenine degradation in Actinomadura syzygii

Class: Amino-acid degradation. Proteins placed by automatic annotation (unreviewed entries).

Sub-pathway: L-alanine and anthranilate from L-kynurenine
Step 1 of 1: kynureninase (EC 3.7.1.3). Genes: kynU (FXF65_41410, A0A5D0TN30)
  3-hydroxy-L-kynurenine + H2O = 3-hydroxyanthranilate + L-alanine + H(+) [RHEA:25143]
  L-kynurenine + H2O = anthranilate + L-alanine + H(+) [RHEA:16813]
